A KEGG organism pathway
Organism: Burkholderia lata (Prokaryotes > Bacteria > Betaproteobacteria > Burkholderia)
Projected from a reference pathway through KEGG orthologs, so not all of it need apply to this organism.

[Reaction sequence 1]
1) Uracil <=> 5,6-Dihydrouracil. 5,6-Dihydrouracil + NAD+ <=> Uracil + NADH + H+ (R00977, EC 1.3.1.1). Catalysed by dihydropyrimidine dehydrogenase (NAD+) subunit PreT: Bcep18194_C6655; dihydropyrimidine dehydrogenase (NAD+) subunit PreA: Bcep18194_C6656.
2) 5,6-Dihydrouracil <=> 3-Ureidopropionate. 5,6-Dihydrouracil + H2O <=> 3-Ureidopropionate (R02269, EC 3.5.2.2). Catalysed by dihydropyrimidinase: Bcep18194_C6658.
3) 3-Ureidopropionate => beta-Alanine. 3-Ureidopropionate + H2O <=> beta-Alanine + CO2 + Ammonia (R00905, EC 3.5.1.6). Catalysed by beta-ureidopropionase / N-carbamoyl-L-amino-acid hydrolase: Bcep18194_B2909, Bcep18194_B1948, Bcep18194_A4391, Bcep18194_B3012, Bcep18194_C6654.
4) New starting compound: Thymine <=> (R)-5,6-Dihydrothymine. (R)-5,6-Dihydrothymine + NAD+ <=> Thymine + NADH + H+ (R11026, EC 1.3.1.1). Catalysed by dihydropyrimidine dehydrogenase (NAD+) subunit PreT: Bcep18194_C6655; dihydropyrimidine dehydrogenase (NAD+) subunit PreA: Bcep18194_C6656.
5) (R)-5,6-Dihydrothymine <=> (R)-3-Ureidoisobutyrate. (R)-5,6-Dihydrothymine + H2O <=> (R)-3-Ureidoisobutyrate (R03055, EC 3.5.2.2). Catalysed by dihydropyrimidinase: Bcep18194_C6658.
6) (R)-3-Ureidoisobutyrate => (R)-3-Amino-2-methylpropanoate. (R)-3-Ureidoisobutyrate + H2O <=> (R)-3-Amino-2-methylpropanoate + CO2 + Ammonia (R04666, EC 3.5.1.6). Catalysed by beta-ureidopropionase / N-carbamoyl-L-amino-acid hydrolase: Bcep18194_B2909, Bcep18194_B1948, Bcep18194_A4391, Bcep18194_B3012, Bcep18194_C6654.

[Reaction sequence 2]
1) UDP => dUDP. dUDP + Thioredoxin disulfide + H2O <=> Thioredoxin + UDP (R02018, EC 1.17.4.1). Catalysed by ribonucleoside-diphosphate reductase alpha chain: Bcep18194_A3679; ribonucleoside-diphosphate reductase beta chain: Bcep18194_A3680.
2) dUDP <=> dUTP. ATP + dUDP <=> ADP + dUTP (R02331, EC 2.7.4.6). Catalysed by nucleoside-diphosphate kinase: Bcep18194_A5116.
3) dUTP => dUMP. dUTP + H2O <=> dUMP + Diphosphate (R02100, EC 3.6.1.23). Catalysed by dUTP diphosphatase: Bcep18194_A5847.
4) dUMP => dTMP. dUMP + 5,10-Methylenetetrahydrofolate <=> Dihydrofolate + dTMP (R02101, EC 2.1.1.45). Catalysed by thymidylate synthase: Bcep18194_A4199.
5) dTMP => dTDP. ATP + dTMP <=> ADP + dTDP (R02094, EC 2.7.4.9). Catalysed by dTMP kinase: Bcep18194_A5193.
6) dTDP <=> dTTP. ATP + dTDP <=> ADP + dTTP (R02093, EC 2.7.4.6). Catalysed by nucleoside-diphosphate kinase: Bcep18194_A5116.

[Reaction sequence 3]
1) UMP <=> UDP. ATP + UMP <=> ADP + UDP (R00158, EC 2.7.4.22). Catalysed by uridylate kinase: Bcep18194_A5327.
2) UDP <=> UTP. ATP + UDP <=> ADP + UTP (R00156, EC 2.7.4.6). Catalysed by nucleoside-diphosphate kinase: Bcep18194_A5116.
3) UTP => CTP. ATP + UTP + Ammonia <=> ADP + Orthophosphate + CTP (R00571, EC 6.3.4.2). Catalysed by CTP synthase: Bcep18194_A5415. Alternatively: ATP + UTP + L-Glutamine + H2O <=> ADP + Orthophosphate + CTP + L-Glutamate (R00573, EC 6.3.4.2). Catalysed by CTP synthase: Bcep18194_A5415.
4) CTP <=> CDP. ATP + CDP <=> ADP + CTP (R00570, EC 2.7.4.6). Catalysed by nucleoside-diphosphate kinase: Bcep18194_A5116.

[Reaction sequence 4]
1) ADP => dADP. dADP + Thioredoxin disulfide + H2O <=> Thioredoxin + ADP (R02017, EC 1.17.4.1). Catalysed by ribonucleoside-diphosphate reductase alpha chain: Bcep18194_A3679; ribonucleoside-diphosphate reductase beta chain: Bcep18194_A3680.
2) dADP => dATP. ATP + dADP <=> ADP + dATP (R01137, EC 2.7.4.6). Catalysed by nucleoside-diphosphate kinase: Bcep18194_A5116.
3) New starting compound: GDP => dGDP. dGDP + Thioredoxin disulfide + H2O <=> GDP + Thioredoxin (R02019, EC 1.17.4.1). Catalysed by ribonucleoside-diphosphate reductase alpha chain: Bcep18194_A3679; ribonucleoside-diphosphate reductase beta chain: Bcep18194_A3680.
4) dGDP => dGTP. ATP + dGDP <=> ADP + dGTP (R01857, EC 2.7.4.6). Catalysed by nucleoside-diphosphate kinase: Bcep18194_A5116.
5) New starting compound: CDP => dCDP. dCDP + Thioredoxin disulfide + H2O <=> Thioredoxin + CDP (R02024, EC 1.17.4.1). Catalysed by ribonucleoside-diphosphate reductase alpha chain: Bcep18194_A3679; ribonucleoside-diphosphate reductase beta chain: Bcep18194_A3680.
6) dCDP <=> dCTP. ATP + dCDP <=> ADP + dCTP (R02326, EC 2.7.4.6). Catalysed by nucleoside-diphosphate kinase: Bcep18194_A5116.
7) New starting compound: UDP => dUDP. Reaction R02018 (Bcep18194_A3679, Bcep18194_A3680), as in step 1 of reaction sequence 2.
8) dUDP <=> dUTP. Reaction R02331 (Bcep18194_A5116), as in step 2 of reaction sequence 2.

[Reaction sequence 5]
1) L-Glutamine => Carbamoyl phosphate. 2 ATP + L-Glutamine + HCO3- + H2O <=> 2 ADP + Orthophosphate + L-Glutamate + Carbamoyl phosphate (R00575, EC 6.3.5.5). Catalysed by carbamoyl-phosphate synthase large subunit: Bcep18194_A4434; carbamoyl-phosphate synthase small subunit: Bcep18194_A4432.
2) Carbamoyl phosphate => N-Carbamoyl-L-aspartate. Carbamoyl phosphate + L-Aspartate <=> Orthophosphate + N-Carbamoyl-L-aspartate (R01397, EC 2.1.3.2). Catalysed by aspartate carbamoyltransferase catalytic subunit: Bcep18194_B0897, Bcep18194_A3965.
3) N-Carbamoyl-L-aspartate <=> (S)-Dihydroorotate. (S)-Dihydroorotate + H2O <=> N-Carbamoyl-L-aspartate (R01993, EC 3.5.2.3). Catalysed by dihydroorotase: Bcep18194_B0320, Bcep18194_A3762, Bcep18194_A3966.
4) (S)-Dihydroorotate <=> Orotate. (S)-Dihydroorotate + Quinone <=> Orotate + Hydroquinone (R01868, EC 1.3.5.2). Catalysed by dihydroorotate dehydrogenase: Bcep18194_A4696.
5) Orotate + 5-Phospho-alpha-D-ribose 1-diphosphate <=> Orotidine 5'-phosphate. Orotidine 5'-phosphate + Diphosphate <=> Orotate + 5-Phospho-alpha-D-ribose 1-diphosphate (R01870, EC 2.4.2.10). Catalysed by orotate phosphoribosyltransferase: Bcep18194_A3416.
6) Orotidine 5'-phosphate => UMP. Orotidine 5'-phosphate <=> UMP + CO2 (R00965, EC 4.1.1.23). Catalysed by orotidine-5'-phosphate decarboxylase: Bcep18194_A3708.

[Further reactions]
Uracil => (Z)-3-Ureidoacrylate peracid. Uracil + Reduced FMN + Oxygen <=> (Z)-3-Ureidoacrylate peracid + FMN (R09936, EC 1.14.99.46). Catalysed by flavin reductase: Bcep18194_B1180.
3-Oxopropanoate => 3-Hydroxypropanoate. 3-Hydroxypropanoate + NADP+ <=> 3-Oxopropanoate + NADPH + H+ (R09289, EC 1.1.1.-). Catalysed by 3-hydroxypropanoate dehydrogenase: Bcep18194_B1060; 3-hydroxy acid dehydrogenase / malonic semialdehyde reductase: Bcep18194_A3894.
Uracil => UMP. UMP + Diphosphate <=> Uracil + 5-Phospho-alpha-D-ribose 1-diphosphate (R00966, EC 2.4.2.9). Catalysed by uracil phosphoribosyltransferase: Bcep18194_A5620; pyrimidine operon attenuation protein / uracil phosphoribosyltransferase: Bcep18194_A3964.
UMP => Uridine. UMP + H2O <=> Uridine + Orthophosphate (R00963, EC 3.1.3.5). Catalysed by 5'/3'-nucleotidase: Bcep18194_A5124, Bcep18194_B2902.
Uridine <=> Uracil. Uridine + Orthophosphate <=> Uracil + alpha-D-Ribose 1-phosphate (R01876, EC 2.4.2.2). Catalysed by purine/pyrimidine-nucleoside phosphorylase: Bcep18194_B1300.
dUMP => dUDP. ATP + dUMP <=> ADP + dUDP (R02098, EC 2.7.4.9). Catalysed by dTMP kinase: Bcep18194_A5193.
dUMP => Deoxyuridine. dUMP + H2O <=> Deoxyuridine + Orthophosphate (R02102, EC 3.1.3.5). Catalysed by 5'/3'-nucleotidase: Bcep18194_A5124, Bcep18194_B2902.
Deoxyuridine <=> Uracil. Deoxyuridine + Orthophosphate <=> Uracil + 2-Deoxy-D-ribose 1-phosphate (R02484, EC 2.4.2.4). Catalysed by thymidine phosphorylase: Bcep18194_C6660.
dTMP => Thymidine. dTMP + H2O <=> Thymidine + Orthophosphate (R01569, EC 3.1.3.5). Catalysed by 5'/3'-nucleotidase: Bcep18194_A5124, Bcep18194_B2902.
Thymidine <=> Thymine + 2-Deoxy-D-ribose 1-phosphate. Thymidine + Orthophosphate <=> Thymine + 2-Deoxy-D-ribose 1-phosphate (R01570, EC 2.4.2.2, 2.4.2.4). Catalysed by thymidine phosphorylase: Bcep18194_C6660; purine/pyrimidine-nucleoside phosphorylase: Bcep18194_B1300.
dTTP => dTMP. dTTP + H2O <=> dTMP + Diphosphate (R11323, EC 3.6.1.-). Catalysed by nucleoside triphosphate pyrophosphatase: Bcep18194_A5627.
UTP => UMP. UTP + H2O <=> UMP + Diphosphate (R00662, EC 3.6.1.-). Catalysed by nucleoside triphosphate pyrophosphatase: Bcep18194_A5627.
CTP => CMP. CTP + H2O <=> CMP + Diphosphate (R00515, EC 3.6.1.-). Catalysed by nucleoside triphosphate pyrophosphatase: Bcep18194_A5627.
Cytosine => Uracil. Cytosine + H2O <=> Uracil + Ammonia (R00974, EC 3.5.4.1). Catalysed by cytosine/creatinine deaminase: Bcep18194_B0800.
Cytosine <=> Cytidine. Cytidine + Orthophosphate <=> Cytosine + alpha-D-Ribose 1-phosphate (R02296, EC 2.4.2.2). Catalysed by purine/pyrimidine-nucleoside phosphorylase: Bcep18194_B1300.
CMP => Cytidine. CMP + H2O <=> Cytidine + Orthophosphate (R00511, EC 3.1.3.5). Catalysed by 5'/3'-nucleotidase: Bcep18194_A5124, Bcep18194_B2902.
CMP <=> CDP. ATP + CMP <=> ADP + CDP (R00512, EC 2.7.4.25). Catalysed by CMP/dCMP kinase: Bcep18194_A4159.
dCMP => Deoxycytidine. dCMP + H2O <=> Deoxycytidine + Orthophosphate (R01664, EC 3.1.3.5). Catalysed by 5'/3'-nucleotidase: Bcep18194_A5124, Bcep18194_B2902.
dCMP <=> dCDP. ATP + dCMP <=> ADP + dCDP (R01665, EC 2.7.4.25). Catalysed by CMP/dCMP kinase: Bcep18194_A4159.
2'-Deoxy-5-hydroxymethylcytidine-5'-diphosphate => 2'-Deoxy-5-hydroxymethylcytidine-5'-triphosphate. 2'-Deoxy-5-hydroxymethylcytidine-5'-diphosphate + ATP <=> 2'-Deoxy-5-hydroxymethylcytidine-5'-triphosphate + ADP (R00139, EC 2.7.4.6). Catalysed by nucleoside-diphosphate kinase: Bcep18194_A5116.
Deoxycytidine => Deoxyuridine. Deoxycytidine + H2O <=> Deoxyuridine + Ammonia (R02485, EC 3.5.4.5). Catalysed by cytidine deaminase: Bcep18194_C6661.
dCTP => dUTP. dCTP + H2O <=> dUTP + Ammonia (R02325, EC 3.5.4.13). Catalysed by dCTP deaminase: Bcep18194_A5764.
Cytidine => Uridine. Cytidine + H2O <=> Uridine + Ammonia (R01878, EC 3.5.4.5). Catalysed by cytidine deaminase: Bcep18194_C6661.
5-Methylcytosine => Thymine. 5-Methylcytosine + H2O <=> Thymine + Ammonia (R01411, EC 3.5.4.1). Catalysed by cytosine/creatinine deaminase: Bcep18194_B0800.
2',3'-Cyclic UMP => 3'-UMP. 2',3'-Cyclic UMP + H2O <=> 3'-UMP (R03538, EC 3.1.4.16). Catalysed by 2',3'-cyclic-nucleotide 2'-phosphodiesterase / 3'-nucleotidase: Bcep18194_A6244.
3'-UMP => Uridine. 3'-UMP + H2O <=> Uridine + Orthophosphate (R01877, EC 3.1.3.6). Catalysed by 2',3'-cyclic-nucleotide 2'-phosphodiesterase / 3'-nucleotidase: Bcep18194_A6244; 5'/3'-nucleotidase: Bcep18194_A5124, Bcep18194_B2902.
2',3'-Cyclic CMP => 3'-CMP. 2',3'-Cyclic CMP + H2O <=> 3'-CMP (R03929, EC 3.1.4.16). Catalysed by 2',3'-cyclic-nucleotide 2'-phosphodiesterase / 3'-nucleotidase: Bcep18194_A6244.
3'-CMP => Cytidine. 3'-CMP + H2O <=> Cytidine + Orthophosphate (R02370, EC 3.1.3.6). Catalysed by 2',3'-cyclic-nucleotide 2'-phosphodiesterase / 3'-nucleotidase: Bcep18194_A6244; 5'/3'-nucleotidase: Bcep18194_A5124, Bcep18194_B2902.

This pathway is Pyrimidine metabolism - Burkholderia lata.
KEGG pathway bur00240
Class: Metabolism > Nucleotide metabolism

[Modules complete in this genome]
Pyrimidine degradation, uracil => beta-alanine, thymine => 3-aminoisobutanoate (M00046)
Pyrimidine ribonucleotide biosynthesis, UMP => UDP/UTP,CDP/CTP (M00052)
Deoxyribonucleotide biosynthesis, ADP/GDP/CDP/UDP => dATP/dGTP/dCTP/dUTP (M00053)
Pyrimidine deoxyribonucleotide biosynthesis, UDP => dTTP (M00938)
